Organism: Mesorhizobium prunaredense. Proteins placed by automatic annotation (unreviewed entries).

Member: 3-hydroxyisobutyrate dehydrogenase (EC 1.1.1.31). Genes: mmsB (BQ8794_80103, A0A1R3VIL4)
  3-hydroxy-2-methylpropanoate + NAD(+) = 2-methyl-3-oxopropanoate + NADH + H(+) [RHEA:17681]

Pathway: L-valine degradation (amino-acid degradation) in Mesorhizobium prunaredense.
